A KEGG organism pathway
Organism: Iodobacter fluviatilis (Prokaryotes > Bacteria > Betaproteobacteria > Iodobacter)
Genes are placed on KEGG's reference pathway by orthology. The organism may not use every step.
Only part of this genome's gene assignments is listed here.

[Reaction sequence 1 (genes listed for only part of it)]
(1) Sedoheptulose 7-phosphate => D-glycero-beta-D-manno-Heptose 7-phosphate. Reaction R05645.
(2) D-glycero-beta-D-manno-Heptose 7-phosphate => D-glycero-beta-D-manno-Heptose 1,7-bisphosphate. ATP + D-glycero-beta-D-manno-Heptose 7-phosphate <=> ADP + D-glycero-beta-D-manno-Heptose 1,7-bisphosphate (R05646, EC 2.7.1.167). Catalysed by D-glycero-beta-D-manno-heptose-7-phosphate kinase: rfaE1 (C1H71_18195).
(3) D-glycero-beta-D-manno-Heptose 1,7-bisphosphate => D-glycero-beta-D-manno-Heptose 1-phosphate. Reaction R05647.
(4) D-glycero-beta-D-manno-Heptose 1-phosphate => ADP-D-glycero-beta-D-manno-heptose. ATP + D-glycero-beta-D-manno-Heptose 1-phosphate <=> Diphosphate + ADP-D-glycero-beta-D-manno-heptose (R05644, EC 2.7.7.70). Catalysed by D-glycero-beta-D-manno-heptose 1-phosphate adenylyltransferase: C1H71_11530.
(5) ADP-D-glycero-beta-D-manno-heptose <=> ADP-L-glycero-beta-D-manno-heptose (R05176, EC 5.1.3.20). Catalysed by ADP-L-glycero-D-manno-heptose 6-epimerase: rfaD (C1H71_18735).

[Reaction sequence 2 (genes listed for only part of it)]
(1) D-Glucose 1-phosphate => dTDP-glucose. dTTP + D-Glucose 1-phosphate <=> Diphosphate + dTDP-glucose (R02328, EC 2.7.7.24). Catalysed by glucose-1-phosphate thymidylyltransferase: rfbA (C1H71_05910).
(2) dTDP-glucose => dTDP-4-oxo-6-deoxy-D-glucose. dTDP-glucose <=> dTDP-4-oxo-6-deoxy-D-glucose + H2O (R06513, EC 4.2.1.46). Catalysed by dTDP-glucose 4,6-dehydratase: rfbB (C1H71_05940).
(3) dTDP-4-oxo-6-deoxy-D-glucose <=> dTDP-4-dehydro-beta-L-rhamnose (R06514, EC 5.1.3.13). Catalysed by dTDP-4-dehydrorhamnose 3,5-epimerase: rfbC (C1H71_05905).
(4) dTDP-4-dehydro-beta-L-rhamnose => dTDP-L-rhamnose. Reaction R02777.

[Reaction sequence 3 (genes listed for only part of it)]
(1) D-Glucose 1-phosphate <=> CDP-glucose. CTP + D-Glucose 1-phosphate <=> Diphosphate + CDP-glucose (R00956, EC 2.7.7.33). Catalysed by glucose-1-phosphate cytidylyltransferase: rfbF (C1H71_16620).
(2) CDP-glucose => CDP-4-dehydro-6-deoxy-D-glucose. CDP-glucose <=> CDP-4-dehydro-6-deoxy-D-glucose + H2O (R02426, EC 4.2.1.45). Catalysed by CDP-glucose 4,6-dehydratase: rfbG (C1H71_16625).
(3) CDP-4-dehydro-6-deoxy-D-glucose => CDP-4-dehydro-3,6-dideoxy-D-glucose. Reaction R03391 or R03392.
(4) CDP-4-dehydro-3,6-dideoxy-D-glucose => CDP-abequose. Reaction R08711.

[Further reactions]
  GDP-mannose => GDP-4-dehydro-6-deoxy-D-mannose. GDP-mannose <=> GDP-4-dehydro-6-deoxy-D-mannose + H2O (R00888, EC 4.2.1.47). Catalysed by GDPmannose 4,6-dehydratase: gmd (C1H71_11450).
  D-Glucose 1-phosphate <=> UDP-glucose. UTP + D-Glucose 1-phosphate <=> Diphosphate + UDP-glucose (R00289, EC 2.7.7.9). Catalysed by UTP--glucose-1-phosphate uridylyltransferase: galU (C1H71_16615).
  N-Acetyl-alpha-D-glucosamine 1-phosphate => UDP-N-acetyl-alpha-D-glucosamine. UTP + N-Acetyl-alpha-D-glucosamine 1-phosphate <=> Diphosphate + UDP-N-acetyl-alpha-D-glucosamine (R00416, EC 2.7.7.23). Catalysed by bifunctional UDP-N-acetylglucosamine pyrophosphorylase / glucosamine-1-phosphate N-acetyltransferase: glmU (C1H71_08955).

The pathway described above: O-Antigen nucleotide sugar biosynthesis - Iodobacter fluviatilis
KEGG pathway ifl00541
Class: Metabolism > Glycan biosynthesis and metabolism

[Modules complete in this genome]
  ADP-LDmanHep biosynthesis, sedoheptulose-7P => ADP-LDmanHep (M00064)
  dTDP-L-Rha biosynthesis, Glc-1P => dTDP-L-Rha (M00793)
